A KEGG organism pathway
Organism: Photorhabdus laumondii subsp. laumondii TTO1 (Prokaryotes > Bacteria > Enterobacteria > Photorhabdus)
The steps and any description are KEGG's general ones. This genome's genes are matched to them by orthology.

Reactions:
- UDP-N-acetyl-alpha-D-glucosamine => UDP-N-acetyl-3-(1-carboxyvinyl)-D-glucosamine. Phosphoenolpyruvate + UDP-N-acetyl-alpha-D-glucosamine <=> UDP-N-acetyl-3-(1-carboxyvinyl)-D-glucosamine + Orthophosphate (R00660, EC 2.5.1.7). Catalysed by UDP-N-acetylglucosamine 1-carboxyvinyltransferase: murA (plu4028).
- UDP-N-acetyl-3-(1-carboxyvinyl)-D-glucosamine => UDP-N-acetylmuramate. UDP-N-acetylmuramate + NAD+ <=> UDP-N-acetyl-3-(1-carboxyvinyl)-D-glucosamine + NADH + H+ (R03191, EC 1.3.1.98). Catalysed by UDP-N-acetylmuramate dehydrogenase: murB (plu4733).
- UDP-N-acetylmuramate => UDP-N-acetylmuramoyl-L-alanine. ATP + UDP-N-acetylmuramate + L-Alanine <=> ADP + Orthophosphate + UDP-N-acetylmuramoyl-L-alanine (R03193, EC 6.3.2.8). Catalysed by UDP-N-acetylmuramate--alanine ligase: murC (plu3653).
- UDP-N-acetylmuramoyl-L-alanine => UDP-N-acetylmuramoyl-L-alanyl-D-glutamate. ATP + UDP-N-acetylmuramoyl-L-alanine + D-Glutamate <=> ADP + Orthophosphate + UDP-N-acetylmuramoyl-L-alanyl-D-glutamate (R02783, EC 6.3.2.9). Catalysed by UDP-N-acetylmuramoylalanine--D-glutamate ligase: murD (plu3656).
- UDP-N-acetylmuramoyl-L-alanyl-gamma-D-glutamyl-L-lysine + D-Alanyl-D-alanine => UDPMurNAc(oyl-L-Ala-D-gamma-Glu-L-Lys-D-Ala-D-Ala). ATP + UDP-N-acetylmuramoyl-L-alanyl-gamma-D-glutamyl-L-lysine + D-Alanyl-D-alanine <=> ADP + Orthophosphate + UDPMurNAc(oyl-L-Ala-D-gamma-Glu-L-Lys-D-Ala-D-Ala) (R04573, EC 6.3.2.10). Catalysed by UDP-N-acetylmuramoyl-tripeptide--D-alanyl-D-alanine ligase: murF (plu3658).
- UDPMurNAc(oyl-L-Ala-D-gamma-Glu-L-Lys-D-Ala-D-Ala) + di-trans,poly-cis-Undecaprenyl phosphate => MurAc(oyl-L-Ala-D-gamma-Glu-L-Lys-D-Ala-D-Ala)-diphospho-undecaprenol. UDPMurNAc(oyl-L-Ala-D-gamma-Glu-L-Lys-D-Ala-D-Ala) + di-trans,poly-cis-Undecaprenyl phosphate <=> UMP + MurAc(oyl-L-Ala-D-gamma-Glu-L-Lys-D-Ala-D-Ala)-diphospho-undecaprenol (R05629, EC 2.7.8.13). Catalysed by phospho-N-acetylmuramoyl-pentapeptide-transferase: mraY (plu3657).
- MurAc(oyl-L-Ala-D-gamma-Glu-L-Lys-D-Ala-D-Ala)-diphospho-undecaprenol => Undecaprenyl-diphospho-N-acetylmuramoyl-(N-acetylglucosamine)-L-alanyl-gamma-D-glutamyl-L-lysyl-D-alanyl-D-alanine. MurAc(oyl-L-Ala-D-gamma-Glu-L-Lys-D-Ala-D-Ala)-diphospho-undecaprenol + UDP-N-acetyl-alpha-D-glucosamine <=> Undecaprenyl-diphospho-N-acetylmuramoyl-(N-acetylglucosamine)-L-alanyl-gamma-D-glutamyl-L-lysyl-D-alanyl-D-alanine + UDP (R05662, EC 2.4.1.227). Catalysed by UDP-N-acetylglucosamine--N-acetylmuramyl-(pentapeptide) pyrophosphoryl-undecaprenol N-acetylglucosamine transferase: murG (plu3654).
- UDP-N-acetylmuramoyl-L-alanyl-D-glutamate => UDP-N-acetylmuramoyl-L-alanyl-gamma-D-glutamyl-meso-2,6-diaminopimelate. ATP + UDP-N-acetylmuramoyl-L-alanyl-D-glutamate + meso-2,6-Diaminoheptanedioate <=> ADP + Orthophosphate + UDP-N-acetylmuramoyl-L-alanyl-gamma-D-glutamyl-meso-2,6-diaminopimelate (R02788, EC 6.3.2.13). Catalysed by UDP-N-acetylmuramoyl-L-alanyl-D-glutamate--2,6-diaminopimelate ligase: murE (plu3659).
- UDP-N-acetylmuramoyl-L-alanyl-gamma-D-glutamyl-meso-2,6-diaminopimelate + D-Alanyl-D-alanine => UDP-N-acetylmuramoyl-L-alanyl-D-glutamyl-6-carboxy-L-lysyl-D-alanyl-D-alanine. ATP + UDP-N-acetylmuramoyl-L-alanyl-gamma-D-glutamyl-meso-2,6-diaminopimelate + D-Alanyl-D-alanine <=> ADP + Orthophosphate + UDP-N-acetylmuramoyl-L-alanyl-D-glutamyl-6-carboxy-L-lysyl-D-alanyl-D-alanine (R04617, EC 6.3.2.10). Catalysed by UDP-N-acetylmuramoyl-tripeptide--D-alanyl-D-alanine ligase: murF.
- UDP-N-acetylmuramoyl-L-alanyl-D-glutamyl-6-carboxy-L-lysyl-D-alanyl-D-alanine + di-trans,poly-cis-Undecaprenyl phosphate => Undecaprenyl-diphospho-N-acetylmuramoyl-L-alanyl-D-glutamyl-meso-2,6-diaminopimeloyl-D-alanyl-D-alanine. UDP-N-acetylmuramoyl-L-alanyl-D-glutamyl-6-carboxy-L-lysyl-D-alanyl-D-alanine + di-trans,poly-cis-Undecaprenyl phosphate <=> UMP + Undecaprenyl-diphospho-N-acetylmuramoyl-L-alanyl-D-glutamyl-meso-2,6-diaminopimeloyl-D-alanyl-D-alanine (R05630, EC 2.7.8.13). Catalysed by phospho-N-acetylmuramoyl-pentapeptide-transferase: mraY.
- Undecaprenyl-diphospho-N-acetylmuramoyl-L-alanyl-D-glutamyl-meso-2,6-diaminopimeloyl-D-alanyl-D-alanine => Undecaprenyl-diphospho-N-acetylmuramoyl-(N-acetylglucosamine)-L-alanyl-D-glutamyl-meso-2,6-diaminopimeloyl-D-alanyl-D-alanine. Undecaprenyl-diphospho-N-acetylmuramoyl-L-alanyl-D-glutamyl-meso-2,6-diaminopimeloyl-D-alanyl-D-alanine + UDP-N-acetyl-alpha-D-glucosamine <=> Undecaprenyl-diphospho-N-acetylmuramoyl-(N-acetylglucosamine)-L-alanyl-D-glutamyl-meso-2,6-diaminopimeloyl-D-alanyl-D-alanine + UDP (R05032, EC 2.4.1.227). Catalysed by UDP-N-acetylglucosamine--N-acetylmuramyl-(pentapeptide) pyrophosphoryl-undecaprenol N-acetylglucosamine transferase: murG.
- UDP-N-acetyl-3-(1-carboxyvinyl)-D-glucosamine => UDP-N-acetylmuramate. UDP-N-acetylmuramate + NADP+ <=> UDP-N-acetyl-3-(1-carboxyvinyl)-D-glucosamine + NADPH + H+ (R03192, EC 1.3.1.98). Catalysed by UDP-N-acetylmuramate dehydrogenase: murB.
- D-Alanine <=> D-Alanyl-D-alanine. ATP + 2 D-Alanine <=> ADP + Orthophosphate + D-Alanyl-D-alanine (R01150, EC 6.3.2.4). Catalysed by D-alanine-D-alanine ligase: ddl (plu3652).
- trans,trans-Farnesyl diphosphate => di-trans,poly-cis-Undecaprenyl diphosphate. trans,trans-Farnesyl diphosphate + 8 Isopentenyl diphosphate <=> di-trans,poly-cis-Undecaprenyl diphosphate + 8 Diphosphate (R06447, EC 2.5.1.31). Catalysed by undecaprenyl diphosphate synthase: uppS (plu0677).
- di-trans,poly-cis-Undecaprenyl diphosphate => di-trans,poly-cis-Undecaprenyl phosphate. di-trans,poly-cis-Undecaprenyl diphosphate + H2O <=> di-trans,poly-cis-Undecaprenyl phosphate + Orthophosphate (R05627, EC 3.6.1.27). Catalysed by undecaprenyl-diphosphatase: bacA (plu3973); undecaprenyl-diphosphatase: unnamed protein product (plu1579).

Other genes on the map:
- mtgA (plu4006): monofunctional biosynthetic peptidoglycan transglycosylase (monofunctional TGase) [K03814; EC 2.4.99.28]
- mrcA (plu0095): penicillin-binding protein 1A (PBP-1a) (PBP1a) (penicillin-binding protein A) [Includes: Penicillin-insensitive transglycosylase (Peptidoglycan TGase); Penicillin-sensitive transpeptidase (DD-transpeptidase)] [K05366; EC 2.4.99.28, 3.4.16.4]
- mrcB (plu0883): penicillin-binding protein 1B [K05365; EC 2.4.99.28, 3.4.16.4]
- pbpC (plu1371): Penicillin-binding protein 1C (PBP-1C) [K05367; EC 2.4.99.28]
- pbpA (plu1297): Penicillin-binding protein 2 (PBP-2) [K05515; EC 3.4.16.4]
- ftsI (plu3660): peptidoglycan synthetase ftsI precursor (penicillin-binding protein 3) (PBP-3) [K03587; EC 3.4.16.4]
- dacC (plu1573): penicillin-binding protein 6 precursor (D-alanyl-D-alanine carboxypeptidase fraction C) (DD-pept (DD-carboxypeptidase) (PBP-6)idase) [K07258; EC 3.4.16.4]
- dacA (plu1294): penicillin-binding protein 5 precursor (D-alanyl-D-alanine carboxypeptidase fraction A) (DD-peptidase) (DD-caroboxypeptidase) (PBP-5) [K07258; EC 3.4.16.4]
- dacB (plu4539): penicillin-binding protein 4 precursor (PBP-4) [Includes: D-alanyl-D-alanine carboxypeptidase (DD-peptidase) (DD-carboxypeptidase); D-alanyl-D-alanine-endopeptidase (DD-endopeptidase)] [K07259; EC 3.4.16.4, 3.4.21.-]

Name of this pathway: Peptidoglycan biosynthesis - Photorhabdus laumondii subsp. laumondii TTO1
KEGG pathway plu00550
Class: Metabolism > Glycan biosynthesis and metabolism
